AMP biosynthesis via salvage pathway in Thermococcus eurythermalis

Class: Purine metabolism. Proteins placed by automatic annotation (unreviewed entries).

Sub-pathway: AMP from ADP
Step 1 of 1: adenylate kinase (EC 2.7.4.3). Genes: adk (TEU_10625, A0A097QW83)
  AMP + ATP = 2 ADP [RHEA:12973]
